Organism: Thermogutta terrifontis R1, genome GCF_002277955.1 (Planctomycetota); 5 of 11 orthologous groups of one pathway present.

- Gdh, Glucose 1-dehydrogenase (COG1063; EC 1.1.1.47): THTE_RS09115 (WP_095415144.1, 709 aa), THTE_RS15765 (WP_095416337.1, 342 aa)
- Gnl, Gluconolactonase (COG3386; EC 3.1.1.17): THTE_RS05640 (WP_095414518.1, 355 aa), THTE_RS11180 (WP_157732033.1, 330 aa)
- GntF, Gluconate kinase (COG1070; EC 2.7.1.12): THTE_RS02100 (WP_095413881.1, 519 aa), THTE_RS06180 (WP_095414612.1, 499 aa)
- Gad, Gluconate dehydratase (COG4948; EC 4.2.1.39): THTE_RS07965 (WP_095414931.1, 380 aa), THTE_RS11270 (WP_095415533.1, 456 aa), THTE_RS13130 (WP_168175861.1, 350 aa)
- GckA, Glycerate 2-kinase (COG2379; EC 2.7.1.165): THTE_RS14755 (WP_095416148.1, 465 aa)
Not found in this genome: Gld (COG2303), GntK (COG3265), CutA (COG1529), CutB (COG1319), CutC (COG2080), GarK (COG1929)

Pathway or system: Non-phosphorylated Entner-Doudoroff pathway.
